Cholesterol biosynthesis pathway
Organism: Mus musculus. WikiPathways WP197.
This pathway was inferred from Homo sapiens pathway WP197.gpml (WP197_r141096) with a 100.0% conversion rate.
Classified as: cholesterol biosynthetic pathway

Cholesterol is a waxy steroid metabolite found in the cell membranes and transported in the blood plasma of all animals. It is an essential structural component of mammalian cell membranes, where it is required to establish proper membrane permeability and fluidity. In addition, cholesterol is an important component for the manufacture of bile acids, steroid hormones, and several fat-soluble vitamins. Cholesterol is the principal sterol synthesized by animals, but small quantities are synthesized in other eukaryotes, such as plants and fungi. It is almost completely absent among prokaryotes, which include bacteria.

Source: Wikipedia

Proteins on this pathway have targeted assays available via the CPTAC Assay Portal

Interactions (the order is not curated; it follows the arrows of the diagram):
1. [Fatty acid beta-oxidation] -> Acetyl-CoA
2. Acetyl-CoA => HMG-CoA (catalysed by Hmgcs1)
3. HMG-CoA => Mevalonic acid (catalysed by Hmgcr)
4. Mevalonic acid => Mevalonic acid-5P (catalysed by Mvk)
5. Mevalonic acid-5P => Mevalonic acid 5-pyrophosphate (catalysed by Pmvk)
6. Mevalonic acid 5-pyrophosphate => isopentenyl pyrophosphate (catalysed by Mvd)
7. Dimethylallyl pyrophosphate <=> isopentenyl pyrophosphate (catalysed by Idi1)
8. Dimethylallyl pyrophosphate + isopentenyl pyrophosphate => Geranyl-PP (catalysed by Fdps)
9. Geranyl-PP + isopentenyl pyrophosphate => Farnesyl pyrophosphate (catalysed by Fdps)
10. Farnesyl pyrophosphate => Squalene (catalysed by Fdft1)
11. Squalene => (S)-2,3-Epoxysqualene (catalysed by Sqle)
12. (S)-2,3-Epoxysqualene => Lanosterin (catalysed by Lss)
13. Lanosterin => Lathosterol (catalysed by (Nsdhl, Msmo1, Cyp51); dashed line)
14. Lathosterol => 7-Dehydrocholesterol (catalysed by Sc5d)
15. 7-Dehydrocholesterol => Cholesterol (catalysed by Dhcr7)

Genes and proteins (15): Nsdhl, Fdps, Hmgcs1, Msmo1, Sqle, Idi1, Mvd, Cyp51, Hmgcr, Dhcr7, Pmvk, Sc5d, Fdft1, Lss, Mvk

Metabolites: (S)-2,3-Epoxysqualene, Mevalonic acid, Farnesyl pyrophosphate, Lathosterol, Lanosterin, Mevalonic acid 5-pyrophosphate, 7-Dehydrocholesterol, isopentenyl pyrophosphate, HMG-CoA, Geranyl-PP, Cholesterol, Mevalonic acid-5P, Squalene, Acetyl-CoA, Dimethylallyl pyrophosphate

Linked pathways: Fatty acid beta-oxidation
Notes on components:
- Nsdhl: NAD(P) dependent steroid dehydrogenase-like
References:
- Porter FD (2002) Malformation syndromes due to inborn errors of cholesterol synthesis. J Clin Invest. PMID 12235098